NAD(+) biosynthesis in Cycloclasticus zancles 78-ME

Class: Cofactor biosynthesis. Proteins placed by automatic annotation (unreviewed entries).

Sub-pathway: iminoaspartate from L-aspartate (oxidase route)
Step 1 of 1: L-aspartate oxidase (EC 1.4.3.16). Genes: nadB (CYCME_1531, S5T7V2)
  L-aspartate + O2 = iminosuccinate + H2O2 [RHEA:25876]

Sub-pathway: quinolinate from iminoaspartate
Step 1 of 1: quinolinate synthase (EC 2.5.1.72). Genes: nadA (CYCME_2376, S5TAD2)
  iminosuccinate + dihydroxyacetone phosphate = quinolinate + phosphate + 2 H2O + H(+) [RHEA:25888]

Sub-pathway: nicotinate D-ribonucleotide from quinolinate
Step 1 of 1: nicotinate-nucleotide diphosphorylase (carboxylating) (EC 2.4.2.19). Genes: nadC (CYCME_2032, S5T9F2)
  nicotinate beta-D-ribonucleotide + CO2 + diphosphate = quinolinate + 5-phospho-alpha-D-ribose 1-diphosphate + 2 H(+) [RHEA:12733]

Sub-pathway: deamido-NAD(+) from nicotinate D-ribonucleotide
Step 1 of 1: nicotinate-nucleotide adenylyltransferase (EC 2.7.7.18). Genes: nadD (CYCME_0801, S5TE67)
  nicotinate beta-D-ribonucleotide + ATP + H(+) = deamido-NAD(+) + diphosphate [RHEA:22860]

Sub-pathway: NAD(+) from deamido-NAD(+) (L-Gln route)
Step 1 of 1: NAD(+) synthase (glutamine-hydrolyzing) (EC 6.3.5.1). Genes: nadE (CYCME_2369, S5TAQ1)
  deamido-NAD(+) + L-glutamine + ATP + H2O = L-glutamate + AMP + diphosphate + NAD(+) + H(+) [RHEA:24384]
